Organism: Pseudocercospora musae. Proteins placed by automatic annotation (unreviewed entries).

Sub-pathway: all-trans-phytoene from geranylgeranyl diphosphate
Step 1 of 1: 15-cis-phytoene synthase (EC 2.5.1.32); lycopene beta-cyclase (EC 5.5.1.19). Genes: AC579_8499 (A0A139IFN8)
  2 (2E,6E,10E)-geranylgeranyl diphosphate = 15-cis-phytoene + 2 diphosphate [RHEA:34475]
  all-trans-lycopene = gamma-carotene [RHEA:32219]
  gamma-carotene = all-trans-beta-carotene [RHEA:32239]

Pathway: phytoene biosynthesis (carotenoid biosynthesis) in Pseudocercospora musae.
